Cofactor transport in Eucalyptus grandis

Organism: Eucalyptus grandis. PlantSEED functional roles with their genes and reactions; genes were assigned by protein similarity to curated Arabidopsis enzymes.

Tetrahydrofolate transport
  genes: Eucgr.D01095.1, Eucgr.D01096.1, Eucgr.L00392.1, Eucgr.B01079.1
  Tetrahydrofolate [inside] <=> Tetrahydrofolate [outside]
5-Methylenetetrahydrofolate transport
  genes: Eucgr.D01095.1, Eucgr.D01096.1, Eucgr.L00392.1, Eucgr.B01079.1
  5-10-Methylenetetrahydrofolate [inside] <=> 5-10-Methylenetetrahydrofolate [outside]
5-Methyltetrahydrofolate transport
  genes: Eucgr.D01095.1, Eucgr.D01096.1, Eucgr.L00392.1, Eucgr.B01079.1
  5-Methyltetrahydrofolate [inside] <=> 5-Methyltetrahydrofolate [outside]
10-Formyltetrahydrofolate transport
  genes: Eucgr.D01095.1, Eucgr.D01096.1, Eucgr.L00392.1, Eucgr.B01079.1
  10-Formyltetrahydrofolate [inside] <=> 10-Formyltetrahydrofolate [outside]
5-Formyltetrahydrofolate transport
  genes: Eucgr.D01095.1, Eucgr.D01096.1, Eucgr.L00392.1, Eucgr.B01079.1
  5-Formyltetrahydrofolate [inside] <=> 5-Formyltetrahydrofolate [outside]
5-Methylenyltetrahydrofolate transport
  genes: Eucgr.D01095.1, Eucgr.D01096.1, Eucgr.L00392.1, Eucgr.B01079.1
  5-10-Methenyltetrahydrofolate [inside] <=> 5-10-Methenyltetrahydrofolate [outside]

Class: Cofactors; Transport